# Vesicle trafficking > endocytic trafficking > ESCRT-mediated sorting > ESCRT-III complex > component VPS2/CHMP2

Organism: Selaginella moellendorffii
Source: MapMan bin assignment (PLAZA 5.0)

Genes assigned to this bin (3):
- SMO137G0389
- SMO356G0711
- SMO169G0060

Identifier: 22.4.1.3.3
Parent bin: Vesicle trafficking > endocytic trafficking > ESCRT-mediated sorting > ESCRT-III complex
